FAD biosynthesis in Pseudodesulfovibrio mercurii

Class: Cofactor biosynthesis. Proteins placed by automatic annotation (unreviewed entries).

Sub-pathway: FAD from FMN
Step 1 of 1: FAD synthase (EC 2.7.7.2); riboflavin kinase (EC 2.7.1.26). Genes: DND132_3172 (F0JKC6)
  FMN + ATP + H(+) = FAD + diphosphate [RHEA:17237]
  riboflavin + ATP = FMN + ADP + H(+) [RHEA:14357]
